# Pavir.9KG292600 targets (part 2 of 11)

Organism: Panicum virgatum
Source: PlantRegMap

Genes with the motif in their promoter, continued:
Pavir.J128400, Pavir.1KG316100, Pavir.7NG185300, Pavir.6KG232300, Pavir.2NG547700, Pavir.9KG263600, Pavir.5KG585700, Pavir.5KG394400, Pavir.1KG343900, Pavir.2NG276100, Pavir.4KG235000, Pavir.9KG281200, Pavir.9NG660600, Pavir.5NG075800, Pavir.9NG212000, Pavir.6NG050900, Pavir.7KG025400, Pavir.6NG302000, Pavir.8KG050900, Pavir.9KG494100, Pavir.1NG390800, Pavir.3NG268200, Pavir.5KG480100, Pavir.J196900, Pavir.1NG147300,
Pavir.2NG240100, Pavir.2NG118500, Pavir.3KG575200, Pavir.5KG747800, Pavir.9NG675300, Pavir.3NG271600, Pavir.9NG030200, Pavir.6NG042800, Pavir.6NG151000, Pavir.9KG260400, Pavir.2NG553700, Pavir.5KG092300, Pavir.9NG414400, Pavir.4KG357900, Pavir.1NG448800, Pavir.4NG300300, Pavir.J179900, Pavir.3KG479800, Pavir.5NG601000, Pavir.1NG436900, Pavir.4KG239300, Pavir.5KG043900, Pavir.2KG101200, Pavir.4KG040700, Pavir.7KG209000,
Pavir.6NG211400, Pavir.7NG284900, Pavir.1KG297100, Pavir.7KG047800, Pavir.J478300, Pavir.1NG040500, Pavir.3KG506900, Pavir.2KG170700, Pavir.9NG718700, Pavir.2KG376800, Pavir.3NG005200, Pavir.5KG363200, Pavir.7KG349900, Pavir.7NG319600, Pavir.J660700, Pavir.1KG152700, Pavir.9NG157400, Pavir.9KG416300, Pavir.3NG258800, Pavir.1KG209600, Pavir.7KG400200, Pavir.J402600, Pavir.4NG247000, Pavir.5NG157000, Pavir.7NG219500,
Pavir.2KG195800, Pavir.2KG566400, Pavir.2KG379500, Pavir.1NG361400, Pavir.7NG349500, Pavir.1KG383900, Pavir.8KG145100, Pavir.2NG492900, Pavir.5KG268400, Pavir.2KG081800, Pavir.3KG534300, Pavir.5KG452900, Pavir.2NG228400, Pavir.4NG042400, Pavir.2KG395800, Pavir.7NG372000, Pavir.9NG486200, Pavir.9KG306100, Pavir.6KG103400, Pavir.3KG178700, Pavir.5NG421200, Pavir.5KG114900, Pavir.4NG185600, Pavir.4NG035300, Pavir.8KG225500,
Pavir.J213500, Pavir.6KG251400, Pavir.J282700, Pavir.8KG045100, Pavir.5NG591000, Pavir.6KG357200, Pavir.2NG264700, Pavir.2NG328500, Pavir.8KG251300, Pavir.8KG311800, Pavir.2KG266100, Pavir.1KG218900, Pavir.2NG217700, Pavir.3NG049900, Pavir.1KG557500, Pavir.3KG519900, Pavir.9KG198000, Pavir.2NG510300, Pavir.3KG321100, Pavir.J633600, Pavir.9KG445100, Pavir.6NG131800, Pavir.9NG506500, Pavir.1KG537700, Pavir.3NG300600,
Pavir.9NG672800, Pavir.J549800, Pavir.5NG035600, Pavir.2NG417600, Pavir.1NG379200, Pavir.6NG279400, Pavir.2NG097800, Pavir.9NG591000, Pavir.5KG609000, Pavir.2NG070900, Pavir.2NG504200, Pavir.1NG032300, Pavir.8NG024300, Pavir.1NG199400, Pavir.2NG461500, Pavir.J391200, Pavir.6NG030800, Pavir.4KG092300, Pavir.4NG053000, Pavir.2NG074000, Pavir.6KG364000, Pavir.9KG090300, Pavir.9NG711500, Pavir.2KG084300, Pavir.7NG430000,
Pavir.1NG395200, Pavir.1KG365800, Pavir.4NG073300, Pavir.2NG492300, Pavir.1KG303600, Pavir.6KG269200, Pavir.1KG289600, Pavir.9NG453200, Pavir.5KG346700, Pavir.3NG022100, Pavir.2KG558300, Pavir.2KG297200, Pavir.7NG135700, Pavir.J269600, Pavir.9KG375200, Pavir.1KG163900, Pavir.8NG213400, Pavir.5NG128200, Pavir.5KG005100, Pavir.2KG312000, Pavir.5NG372600, Pavir.9KG299000, Pavir.7NG033900, Pavir.2NG271500, Pavir.9NG552900,
Pavir.4KG213700, Pavir.6KG175500, Pavir.7NG340000, Pavir.J186300, Pavir.5KG626400, Pavir.3KG001500, Pavir.2KG525400, Pavir.J351400, Pavir.7NG366400, Pavir.7KG327800, Pavir.3NG083000, Pavir.7NG066100, Pavir.9NG406500, Pavir.6KG304100, Pavir.9KG302100, Pavir.1NG269400, Pavir.4NG189000, Pavir.J451500, Pavir.7KG421200, Pavir.2KG298800, Pavir.1NG489300, Pavir.9KG476600, Pavir.9NG185300, Pavir.6KG141100, Pavir.5NG627100,
Pavir.9KG234600, Pavir.5KG481200, Pavir.9KG622700, Pavir.2KG310300, Pavir.8NG203900, Pavir.5KG273400, Pavir.5KG504700, Pavir.8KG391000, Pavir.1KG143800, Pavir.J538200, Pavir.9KG308500, Pavir.5KG196600, Pavir.2NG069300, Pavir.5NG549800, Pavir.7KG148300, Pavir.5KG537200, Pavir.1NG365400, Pavir.2KG232200, Pavir.4KG386800, Pavir.1NG476300, Pavir.3KG518400, Pavir.7NG126800, Pavir.5KG405500, Pavir.5NG389100, Pavir.1NG177300,
Pavir.9KG450100, Pavir.3NG203600, Pavir.9KG440500, Pavir.J507200, Pavir.3KG524900, Pavir.7NG061800, Pavir.4NG038600, Pavir.5KG694600, Pavir.1KG002700, Pavir.6NG263100, Pavir.1NG144800, Pavir.9KG629800, Pavir.3KG056800, Pavir.7NG207700, Pavir.1KG294100, Pavir.7NG174700, Pavir.2NG569300, Pavir.9KG484800, Pavir.9NG050100, Pavir.1NG181200, Pavir.9KG604000, Pavir.1KG309300, Pavir.9NG793800, Pavir.4KG151900, Pavir.8KG269500,
Pavir.9NG403100, Pavir.9KG595900, Pavir.5KG386000, Pavir.2KG065800, Pavir.7NG186900, Pavir.5KG137300, Pavir.7NG243700, Pavir.5KG618800, Pavir.1KG002800, Pavir.1KG555400, Pavir.1NG404800, Pavir.3KG128500, Pavir.4KG311200, Pavir.6KG025500, Pavir.5NG298000, Pavir.4KG011200, Pavir.9NG795500, Pavir.9KG469100, Pavir.7KG007900, Pavir.1KG174500, Pavir.6KG074100, Pavir.1KG520100, Pavir.J441300, Pavir.5KG242300, Pavir.7KG380100,
Pavir.3KG230700, Pavir.6NG242000, Pavir.2KG012900, Pavir.9NG290000, Pavir.J651000, Pavir.9NG291800, Pavir.J622900, Pavir.4NG249900, Pavir.5KG081700, Pavir.7KG043400, Pavir.9KG222200, Pavir.1KG221900, Pavir.1KG057700, Pavir.2KG475300, Pavir.4KG077100, Pavir.9KG112400, Pavir.1KG020700, Pavir.1NG520800, Pavir.1NG043000, Pavir.2NG569700, Pavir.1NG261100, Pavir.4KG330100, Pavir.1NG100800, Pavir.8KG232300, Pavir.7KG277000,
Pavir.2KG227000, Pavir.6NG258900, Pavir.3KG120300, Pavir.2KG479400, Pavir.2KG234500, Pavir.7NG328700, Pavir.2NG030600, Pavir.7NG299700, Pavir.2NG277200, Pavir.7KG161600, Pavir.J676000, Pavir.8KG395600, Pavir.2NG470900, Pavir.J240500, Pavir.7NG170100, Pavir.9NG132300, Pavir.3KG459400, Pavir.9NG031900, Pavir.5KG300100, Pavir.7NG084800, Pavir.7KG414600, Pavir.9NG418500, Pavir.6NG362900, Pavir.6KG022000, Pavir.6KG331500,
Pavir.6KG188800, Pavir.1KG525300, Pavir.3NG198700, Pavir.3KG092400, Pavir.5KG467500, Pavir.5KG030000, Pavir.9KG473300, Pavir.4KG305200, Pavir.5KG327300, Pavir.3KG477400, Pavir.9KG199400, Pavir.4KG280400, Pavir.7KG353200, Pavir.9NG147400, Pavir.1NG065900, Pavir.3NG203800, Pavir.J007000, Pavir.1KG159600, Pavir.9NG565300, Pavir.7NG349200, Pavir.1NG411300, Pavir.5NG149300, Pavir.2KG578900, Pavir.6NG327200, Pavir.4NG070800,
Pavir.6NG019200, Pavir.6NG078400, Pavir.7NG333800, Pavir.5KG429000, Pavir.4NG042600, Pavir.3KG050000, Pavir.9NG100200, Pavir.5KG525000, Pavir.1NG553700, Pavir.4NG218900, Pavir.9KG113900, Pavir.9NG229900, Pavir.7KG264900, Pavir.6KG144900, Pavir.9NG448700, Pavir.5KG709100, Pavir.8KG052800, Pavir.6NG309500, Pavir.4NG280900, Pavir.2KG315400, Pavir.1NG312100, Pavir.7NG152600, Pavir.8KG326900, Pavir.J095300, Pavir.9NG808800,
Pavir.2KG169800, Pavir.7KG069800, Pavir.7KG062000, Pavir.9KG168700, Pavir.5KG033200, Pavir.9KG432000, Pavir.1KG265200, Pavir.9NG349600, Pavir.2KG453000, Pavir.3KG566500, Pavir.1NG215100, Pavir.4KG092700, Pavir.9NG235100, Pavir.J224000, Pavir.2NG008000, Pavir.5KG699600, Pavir.5KG341800, Pavir.J539500, Pavir.2KG335700, Pavir.5KG735300, Pavir.9KG160000, Pavir.1NG069400, Pavir.9KG593800, Pavir.5NG348500, Pavir.3NG309400,
Pavir.7KG139400, Pavir.3KG182000, Pavir.9NG305000, Pavir.5NG283100, Pavir.5NG416000, Pavir.2KG255300, Pavir.9KG201400, Pavir.6KG094900, Pavir.2NG175000, Pavir.4KG188900, Pavir.5NG040300, Pavir.9NG435800, Pavir.2KG481800, Pavir.9NG005800, Pavir.1NG121600, Pavir.5NG372400, Pavir.2KG063400, Pavir.9NG397400, Pavir.4NG263400, Pavir.4KG090000, Pavir.7NG189200, Pavir.4NG344600, Pavir.4NG318600, Pavir.5KG547400, Pavir.7KG219800,
Pavir.7NG278200, Pavir.J735700, Pavir.6KG070200, Pavir.8NG129700, Pavir.9KG433200, Pavir.1NG542000, Pavir.3KG249400, Pavir.9NG390200, Pavir.2KG205100, Pavir.9NG731300, Pavir.5KG592900, Pavir.7NG079500, Pavir.2NG496300, Pavir.6KG269700, Pavir.1KG042400, Pavir.3NG160900, Pavir.8KG077200, Pavir.5KG499600, Pavir.1KG295200, Pavir.9NG502000, Pavir.4KG048900, Pavir.4NG213500, Pavir.2KG071100, Pavir.9KG499200, Pavir.1KG250900,
Pavir.1NG392700, Pavir.6KG210500, Pavir.7NG357600, Pavir.1NG130000, Pavir.1KG005800, Pavir.1KG181600, Pavir.5KG047300, Pavir.J526200, Pavir.2KG177300, Pavir.1KG069600, Pavir.2NG355000, Pavir.1NG194000, Pavir.3NG039300, Pavir.J020200, Pavir.4KG204300, Pavir.5NG000400, Pavir.9NG412900, Pavir.9KG244400, Pavir.8KG045800, Pavir.J310400, Pavir.5NG050900, Pavir.8NG212800, Pavir.6NG126000, Pavir.6KG409400, Pavir.1KG037800,
Pavir.3NG138200, Pavir.1KG103500, Pavir.3KG101200, Pavir.2KG530200, Pavir.2KG085800, Pavir.J724100, Pavir.7NG127700, Pavir.3KG472700, Pavir.6NG033900, Pavir.5KG408900, Pavir.J239700, Pavir.7NG243300, Pavir.7KG290300, Pavir.7NG219300, Pavir.5KG377100, Pavir.9KG020300, Pavir.J347500, Pavir.7NG321500, Pavir.1KG500200, Pavir.3KG361200, Pavir.5NG247900, Pavir.J440100, Pavir.5KG657300, Pavir.4NG099500, Pavir.8KG185500,
Pavir.9NG488100, Pavir.9KG234100, Pavir.9NG214200, Pavir.2NG181500, Pavir.9KG267100, Pavir.6NG332000, Pavir.9NG505000, Pavir.9KG036000, Pavir.2NG530200, Pavir.9KG265100, Pavir.7KG281700, Pavir.9NG818500, Pavir.3NG193400, Pavir.7NG256400, Pavir.3KG093900, Pavir.1KG242700, Pavir.5KG082500, Pavir.6NG251600, Pavir.1NG094300, Pavir.5NG335900, Pavir.7NG393300, Pavir.1NG394800, Pavir.1KG258200, Pavir.6KG123600, Pavir.J610900,
Pavir.5KG280600, Pavir.9NG536800, Pavir.7KG373700, Pavir.4KG014600, Pavir.2NG054900, Pavir.8KG031400, Pavir.3KG541900, Pavir.5KG614400, Pavir.3KG443800, Pavir.1KG066600, Pavir.3KG308500, Pavir.4KG022600, Pavir.7NG233700, Pavir.3NG154900, Pavir.2KG535700, Pavir.6KG031800, Pavir.2NG598600, Pavir.4NG073200, Pavir.2KG071800, Pavir.J105100, Pavir.3NG232100, Pavir.3KG354700, Pavir.8NG208300, Pavir.1NG241700, Pavir.2KG059800,
Pavir.J318400, Pavir.2NG608800, Pavir.9NG001600, Pavir.8KG289700, Pavir.7NG196700, Pavir.3NG135300, Pavir.9NG122100, Pavir.4NG293700, Pavir.5NG188400, Pavir.9NG368200, Pavir.J503500, Pavir.1KG227100, Pavir.3KG223000, Pavir.5KG265800, Pavir.J427800, Pavir.9NG241000, Pavir.9NG685800, Pavir.1KG110100, Pavir.6NG096200, Pavir.1KG016500, Pavir.1NG476000, Pavir.2NG305700, Pavir.9NG464000, Pavir.9NG217500, Pavir.3KG213900,
Pavir.J583100, Pavir.5NG618400, Pavir.3KG026300, Pavir.3KG158900, Pavir.J639500, Pavir.1NG381300, Pavir.6KG045700, Pavir.9NG085500, Pavir.3KG503200, Pavir.6KG392000, Pavir.5NG382000, Pavir.9NG245100, Pavir.7KG154800, Pavir.J087300, Pavir.9KG106700, Pavir.6KG371800, Pavir.2NG198500, Pavir.3KG216100, Pavir.9NG372200, Pavir.2NG209500, Pavir.5KG045000, Pavir.6NG269500, Pavir.3KG556600, Pavir.3KG069700, Pavir.6KG128800,
Pavir.4KG063100, Pavir.4KG372900, Pavir.1KG519300, Pavir.9KG005200, Pavir.4KG342600, Pavir.4KG103100, Pavir.1KG276600, Pavir.2KG445400, Pavir.9KG583400, Pavir.J232200, Pavir.2NG591800, Pavir.8KG167000, Pavir.7NG226100, Pavir.2NG119600, Pavir.3NG233300, Pavir.1KG536800, Pavir.9NG400400, Pavir.6KG368400, Pavir.9NG467700, Pavir.6KG007700, Pavir.1KG329300, Pavir.4NG268000, Pavir.9KG502800, Pavir.8KG146500, Pavir.3KG019900,
Pavir.1KG138500, Pavir.5NG603100, Pavir.9KG497400, Pavir.9NG079700, Pavir.8KG307400, Pavir.1NG150200, Pavir.J720000, Pavir.9KG436000, Pavir.4KG407100, Pavir.4NG147900, Pavir.9NG265100, Pavir.5KG353000, Pavir.4KG216500, Pavir.4NG037200, Pavir.1NG278200, Pavir.8NG326700, Pavir.2KG057100, Pavir.8KG060100, Pavir.6NG203300, Pavir.3KG172500, Pavir.1KG315400, Pavir.3KG438900, Pavir.4KG152600, Pavir.3KG240300, Pavir.2NG550600,
Pavir.1NG164400, Pavir.9NG245200, Pavir.8NG149400, Pavir.2NG020600, Pavir.8NG247400, Pavir.1KG234100, Pavir.9KG162700, Pavir.2KG093400, Pavir.1KG138800, Pavir.5KG431500, Pavir.7KG307300, Pavir.4KG283900, Pavir.9NG241300, Pavir.9NG365200, Pavir.3KG436400, Pavir.8NG178900, Pavir.5NG166800, Pavir.1NG035100, Pavir.5NG086300, Pavir.4KG245100, Pavir.J500900, Pavir.4KG370200, Pavir.J629400, Pavir.3NG234100, Pavir.7NG010100,
Pavir.2KG428800, Pavir.6NG085800, Pavir.2NG352700, Pavir.5NG364900, Pavir.7NG085500, Pavir.5KG695100, Pavir.7NG283400, Pavir.2NG203000, Pavir.8NG109100, Pavir.9NG073600, Pavir.5KG159000, Pavir.7NG051400, Pavir.2KG000700, Pavir.2NG602300, Pavir.1NG166700, Pavir.5NG394300, Pavir.5KG294600, Pavir.5KG443100, Pavir.5KG329400, Pavir.6KG300400, Pavir.5NG427800, Pavir.8KG197000, Pavir.5KG334100, Pavir.5NG257900, Pavir.9KG113800,
Pavir.1NG377400, Pavir.6NG072600, Pavir.6NG021000, Pavir.5KG173200, Pavir.6NG313000, Pavir.8NG275300, Pavir.5NG037600, Pavir.1NG008100, Pavir.3KG525200, Pavir.5NG520500, Pavir.9NG640800, Pavir.1NG398000, Pavir.5KG186300, Pavir.9NG027400, Pavir.3KG426600, Pavir.8NG030700, Pavir.9KG349100, Pavir.2KG559600, Pavir.J201100, Pavir.8NG209600, Pavir.5NG048500, Pavir.9NG283500, Pavir.1NG114400, Pavir.1NG135700, Pavir.2KG079900,
Pavir.2NG396300, Pavir.2NG217100, Pavir.3KG025600, Pavir.9KG264500, Pavir.6NG290000, Pavir.2KG292100, Pavir.J230700, Pavir.4NG192300, Pavir.7NG154600, Pavir.7NG429900, Pavir.4KG300300, Pavir.1NG513800, Pavir.2NG064600, Pavir.9NG239200, Pavir.6KG183000, Pavir.4KG147500, Pavir.3NG241800, Pavir.6NG038200, Pavir.3NG229600, Pavir.4KG152800, Pavir.8NG155900, Pavir.9KG376500, Pavir.9NG155200, Pavir.J121200, Pavir.9KG377400,
Pavir.5KG138600, Pavir.1KG424000, Pavir.5NG412100, Pavir.5KG228500, Pavir.8NG059200, Pavir.J336200, Pavir.9KG243900, Pavir.3KG364000, Pavir.1KG004000, Pavir.9NG235700, Pavir.9NG259600, Pavir.7KG178300, Pavir.6NG206900, Pavir.3KG357600, Pavir.1KG503600, Pavir.1NG298300, Pavir.5NG591600, Pavir.6KG135500, Pavir.8KG299400, Pavir.9NG503800, Pavir.3NG082200, Pavir.7KG222000, Pavir.2KG046100, Pavir.6KG104000, Pavir.9KG026900,
Pavir.8NG003900, Pavir.6KG354400, Pavir.J560900, Pavir.8NG135400, Pavir.2NG078700, Pavir.3NG216100, Pavir.4NG029100, Pavir.6KG338900, Pavir.7NG361300, Pavir.2KG092300, Pavir.5KG217600, Pavir.7NG241400, Pavir.9KG372400, Pavir.6NG124600, Pavir.9NG229500, Pavir.7NG223200, Pavir.5KG048400, Pavir.4NG222700, Pavir.2KG076200, Pavir.1KG218300, Pavir.2KG462400, Pavir.5NG371000, Pavir.9KG229300, Pavir.2KG062400, Pavir.9NG289600,
Pavir.7KG157500, Pavir.1NG439700, Pavir.2KG498600, Pavir.5NG184700, Pavir.2KG180100, Pavir.1NG136500, Pavir.9NG516300, Pavir.2KG501100, Pavir.7NG303400, Pavir.1KG341400, Pavir.2KG282500, Pavir.7KG147700, Pavir.6KG013800, Pavir.9NG833900, Pavir.5KG061900, Pavir.6NG046700, Pavir.J640300, Pavir.1NG023000, Pavir.6NG361000, Pavir.4NG043500, Pavir.9KG064400, Pavir.5NG067700, Pavir.1NG081200, Pavir.1NG427800, Pavir.2KG530600,
Pavir.2NG089800, Pavir.3KG538700, Pavir.7NG138000, Pavir.J261300, Pavir.2KG210800, Pavir.8NG072700, Pavir.4KG070600, Pavir.5NG106300, Pavir.6KG357400, Pavir.5KG154600, Pavir.3KG327500, Pavir.7NG120100, Pavir.3NG317500, Pavir.2KG131300, Pavir.6NG164200, Pavir.5KG270400, Pavir.8KG103200, Pavir.3NG152700, Pavir.4NG184900, Pavir.4NG197500, Pavir.2NG126100, Pavir.3NG073300, Pavir.6KG193300, Pavir.1KG025400, Pavir.7KG361000,
Pavir.2KG023400, Pavir.4NG046700, Pavir.8NG234900, Pavir.7NG383500, Pavir.J344900, Pavir.5KG287600, Pavir.J302400, Pavir.3KG454100, Pavir.9NG574300, Pavir.2NG372400, Pavir.6KG250300, Pavir.5NG257000, Pavir.3NG319100, Pavir.J651600, Pavir.1NG025600, Pavir.8KG036900, Pavir.7NG403300, Pavir.4KG072000, Pavir.4NG053600, Pavir.2NG342100, Pavir.2KG534600, Pavir.J061100, Pavir.8NG109000, Pavir.9KG126400, Pavir.9KG061100,
Pavir.4KG266100, Pavir.1KG538000, Pavir.2NG635700, Pavir.6KG385400, Pavir.2KG169900, Pavir.2KG121500, Pavir.9NG298900, Pavir.9NG078400, Pavir.6KG010700, Pavir.J451800, Pavir.9KG353900, Pavir.1KG367200, Pavir.9KG540900, Pavir.J111100, Pavir.3NG085300, Pavir.4NG067000, Pavir.7NG398600, Pavir.9KG120500, Pavir.6KG232200, Pavir.6KG389100, Pavir.6KG113500, Pavir.3NG308600, Pavir.4KG024800, Pavir.9KG311300, Pavir.9NG578100,
Pavir.2KG055700, Pavir.2KG337500, Pavir.3KG530100, Pavir.9NG562900, Pavir.6KG415600, Pavir.J733800, Pavir.9NG580900, Pavir.2KG176300, Pavir.4KG253200, Pavir.7NG326000, Pavir.7NG017600, Pavir.7NG359100, Pavir.6NG161600, Pavir.2NG124000, Pavir.2NG080600, Pavir.8NG309100, Pavir.9KG548600, Pavir.9NG626900, Pavir.2KG459800, Pavir.3NG070100, Pavir.5KG203800, Pavir.7NG321800, Pavir.1NG212700, Pavir.1KG363900, Pavir.4NG158700,
Pavir.5KG411300, Pavir.2NG432800, Pavir.3NG321200, Pavir.J535500, Pavir.1NG043400, Pavir.5KG769900, Pavir.7KG393100, Pavir.2KG368900, Pavir.9KG410600, Pavir.1NG536000, Pavir.3KG046600, Pavir.9NG468000, Pavir.2NG331600, Pavir.2KG145400, Pavir.3KG346000, Pavir.5KG118700, Pavir.9NG013600, Pavir.6KG150500, Pavir.J417700, Pavir.2KG089200, Pavir.2KG566600, Pavir.3NG153300, Pavir.2NG447600, Pavir.9KG020100, Pavir.9NG552100,
Pavir.J469100, Pavir.2NG071900, Pavir.8NG304800, Pavir.5NG099300, Pavir.8KG097500, Pavir.5NG019400, Pavir.4NG267500, Pavir.7KG218000, Pavir.9NG659400, Pavir.2NG627900, Pavir.5KG384200, Pavir.8KG204200, Pavir.5NG007100, Pavir.7NG288800, Pavir.4KG192700, Pavir.6NG119700, Pavir.7KG050400, Pavir.4NG250100, Pavir.5NG069200, Pavir.5KG550100, Pavir.2NG372700, Pavir.6KG407200, Pavir.J710300, Pavir.J121500, Pavir.2KG399700,
Pavir.J320000, Pavir.7NG140700, Pavir.9NG738800, Pavir.3NG248100, Pavir.8KG193200, Pavir.6NG239200, Pavir.2NG389000, Pavir.6KG335600, Pavir.9KG459400, Pavir.5NG040400, Pavir.3NG031700, Pavir.3KG170700, Pavir.9KG514100, Pavir.7KG229300, Pavir.5KG575900, Pavir.2NG573300, Pavir.7NG201400, Pavir.9NG268700, Pavir.5KG557700, Pavir.J724300, Pavir.7KG385300, Pavir.2NG602500, Pavir.9NG056400, Pavir.5KG065400, Pavir.2KG428700,
Pavir.8KG391700, Pavir.7KG404000, Pavir.1KG313800, Pavir.5KG653400, Pavir.1NG009600, Pavir.2KG443000, Pavir.J343600, Pavir.2NG352800, Pavir.1NG444900, Pavir.5KG003900, Pavir.9NG510100, Pavir.1KG045700, Pavir.7NG363900, Pavir.6NG252500, Pavir.9KG375000, Pavir.2KG082600, Pavir.2KG397400, Pavir.2KG067700, Pavir.2KG337900, Pavir.5KG693900, Pavir.9KG555100, Pavir.9NG586900, Pavir.4NG252900, Pavir.3KG142200, Pavir.3KG147500,
Pavir.J237700, Pavir.7KG284100, Pavir.J783300, Pavir.2KG172200, Pavir.3KG107400, Pavir.5NG460700, Pavir.2KG514100, Pavir.9NG396400, Pavir.4NG148500, Pavir.6KG254200, Pavir.J014200, Pavir.5KG463300, Pavir.2KG289000, Pavir.3KG055600, Pavir.9NG615400, Pavir.1NG244400, Pavir.2KG385100, Pavir.3KG338700, Pavir.6KG061900, Pavir.5NG508800, Pavir.8NG123400, Pavir.J125000, Pavir.2NG125800, Pavir.9NG813400, Pavir.9NG304000,
Pavir.2KG357800, Pavir.2KG174400, Pavir.5NG186300, Pavir.1KG510600, Pavir.J402700, Pavir.7NG210400, Pavir.3KG531100, Pavir.9KG487300, Pavir.1KG174200, Pavir.5KG710700, Pavir.5KG744300, Pavir.7NG273200, Pavir.7KG292300, Pavir.3KG043900, Pavir.9NG216000, Pavir.J473000, Pavir.2NG517200, Pavir.2KG256400, Pavir.J274500, Pavir.4KG077600, Pavir.5NG153700, Pavir.5KG087500, Pavir.2NG451600, Pavir.9NG783700, Pavir.6NG252400,
Pavir.2KG486900, Pavir.5KG741200, Pavir.1NG425300, Pavir.J087800, Pavir.4NG163600, Pavir.9NG012900, Pavir.7KG084800, Pavir.2KG552200, Pavir.5NG116700, Pavir.5KG249500, Pavir.2NG583800, Pavir.8NG189600, Pavir.6KG090500, Pavir.2NG448100, Pavir.5KG497700, Pavir.1KG342100, Pavir.3KG487700, Pavir.5NG641200, Pavir.4KG349700, Pavir.3NG019000, Pavir.8NG021400, Pavir.5KG129600, Pavir.5KG390900, Pavir.7NG373700, Pavir.9NG027500,
Pavir.6KG121900, Pavir.9NG462700, Pavir.9KG246500, Pavir.4KG319300, Pavir.J203900, Pavir.9KG166000, Pavir.2KG369500, Pavir.2KG062600, Pavir.7KG131700, Pavir.1NG016100, Pavir.2NG239300, Pavir.8NG132900, Pavir.2NG559000, Pavir.8NG338600, Pavir.3NG111800, Pavir.9KG017300, Pavir.J168200, Pavir.3NG106300, Pavir.5NG637500, Pavir.9KG541700, Pavir.7KG053800, Pavir.2KG365400, Pavir.5NG010700, Pavir.1KG155900, Pavir.8KG020700,
Pavir.4KG386300, Pavir.1KG192000, Pavir.5KG286100, Pavir.7KG011700, Pavir.8NG342000, Pavir.4KG084500, Pavir.3KG112800, Pavir.J620800, Pavir.9KG061300, Pavir.9KG647100, Pavir.6KG136200, Pavir.9NG754000, Pavir.8KG234500, Pavir.2KG239400, Pavir.1KG439200, Pavir.2NG242400, Pavir.9KG017400, Pavir.J772400, Pavir.5KG457400, Pavir.J270600, Pavir.6NG117600, Pavir.7NG403800, Pavir.5KG400500, Pavir.3KG491100, Pavir.1KG219000,
Pavir.9NG547400, Pavir.5NG084600, Pavir.1KG447900, Pavir.J492200, Pavir.9NG098400, Pavir.3KG291700, Pavir.3KG413500, Pavir.8KG351400, Pavir.3KG504700, Pavir.2KG023500, Pavir.J639400, Pavir.2NG485500, Pavir.2KG554000, Pavir.8NG272500, Pavir.5NG561100, Pavir.1NG562900, Pavir.7KG202600, Pavir.1KG081600, Pavir.1KG360300, Pavir.1KG347900, Pavir.2KG003300, Pavir.J322800, Pavir.1NG330100, Pavir.7KG304500, Pavir.6NG080500,
Pavir.1NG411500, Pavir.6KG007000, Pavir.3KG134900, Pavir.3NG200900, Pavir.J426100, Pavir.7KG013100, Pavir.7KG236500, Pavir.6KG058500, Pavir.3NG276100, Pavir.1KG157700, Pavir.8NG136200, Pavir.7KG292400, Pavir.5KG249700, Pavir.2KG325700, Pavir.5KG231200, Pavir.J305500, Pavir.8KG320100, Pavir.3KG079900, Pavir.3NG031000, Pavir.8KG174600, Pavir.5KG403500, Pavir.5NG444200, Pavir.5NG532700, Pavir.3KG063900, Pavir.7KG206500,
Pavir.J409900, Pavir.6NG311000, Pavir.3KG311000, Pavir.4KG196000, Pavir.5KG026200, Pavir.5KG731000, Pavir.9KG423600, Pavir.7KG045100, Pavir.5NG436600, Pavir.4KG056800, Pavir.5NG383000, Pavir.9NG549100, Pavir.6KG185700, Pavir.2NG094000, Pavir.9NG515700, Pavir.9KG020200, Pavir.3KG291500, Pavir.6KG413000, Pavir.3KG121700, Pavir.2KG196900, Pavir.9KG015700, Pavir.5KG628100, Pavir.J548900, Pavir.J331700, Pavir.8KG111600,
Pavir.9NG391000, Pavir.8KG366900, Pavir.7KG059700, Pavir.6KG005800, Pavir.2NG123600, Pavir.2NG215600, Pavir.9KG202700, Pavir.9NG443000, Pavir.5KG343400, Pavir.7KG010200, Pavir.9NG679900, Pavir.5NG618300, Pavir.9NG107000, Pavir.6KG399800, Pavir.8NG007000, Pavir.5NG507200, Pavir.1NG318700, Pavir.1NG160400, Pavir.4KG159800, Pavir.5KG192500, Pavir.1NG149200, Pavir.1NG066800, Pavir.5KG686900, Pavir.1NG151300, Pavir.1NG500700,
Pavir.8KG140400, Pavir.6KG231900, Pavir.7NG301300, Pavir.8NG316800, Pavir.5KG074700, Pavir.7NG308300, Pavir.2NG349100, Pavir.2KG284700, Pavir.4NG112600, Pavir.9NG670700, Pavir.4NG327600, Pavir.9KG597100, Pavir.6KG248900, Pavir.4KG094800, Pavir.5KG283100, Pavir.J314700, Pavir.3NG036400, Pavir.4NG089200, Pavir.6KG059100, Pavir.4NG122300, Pavir.5KG705200, Pavir.1KG142300, Pavir.J496900, Pavir.5KG333000, Pavir.6NG033500,
Pavir.9NG487600, Pavir.J597900, Pavir.1NG412100, Pavir.2KG307600, Pavir.3NG183800, Pavir.7NG279800, Pavir.J565500, Pavir.5NG425900, Pavir.8KG310200, Pavir.4NG066200, Pavir.9KG186800, Pavir.9NG099600, Pavir.3NG316700, Pavir.8KG314000, Pavir.9KG638400, Pavir.6KG095900, Pavir.2NG639700, Pavir.1KG513900, Pavir.5KG667600, Pavir.7KG371900, Pavir.J111200, Pavir.5NG176400, Pavir.1KG430500, Pavir.2NG312700, Pavir.9KG169800,
Pavir.7KG271300, Pavir.1KG349600, Pavir.5KG086400, Pavir.J257500, Pavir.3KG129600, Pavir.3NG325400, Pavir.7NG172900, Pavir.3NG280900, Pavir.9KG593900, Pavir.8KG123600, Pavir.6KG342600, Pavir.8KG336100, Pavir.7NG388900, Pavir.8KG094200, Pavir.4KG020200, Pavir.3KG450100, Pavir.9NG298300, Pavir.2NG153100, Pavir.1NG196700, Pavir.9NG551300, Pavir.5KG621100, Pavir.5NG375200, Pavir.6KG313700, Pavir.5KG249300, Pavir.5NG202800,
Pavir.9NG086200, Pavir.1NG261600, Pavir.2NG392100, Pavir.6NG025300, Pavir.8NG062700, Pavir.8KG193000, Pavir.7KG215400, Pavir.5KG773200, Pavir.8KG269700, Pavir.3KG525300, Pavir.2KG467400, Pavir.1NG202300, Pavir.5NG523700, Pavir.2KG061200, Pavir.5KG096300, Pavir.1KG519700, Pavir.4KG206800, Pavir.6NG056200, Pavir.8NG032200, Pavir.1KG437200, Pavir.2NG118100, Pavir.2KG410200, Pavir.5KG125900, Pavir.5KG095900, Pavir.7KG171800,
Pavir.5KG630900, Pavir.1NG405300, Pavir.9KG245100, Pavir.9NG585000, Pavir.2NG554200, Pavir.5KG614900, Pavir.2KG246100, Pavir.3KG458200, Pavir.J624500, Pavir.9NG654500, Pavir.9NG462900, Pavir.J248400, Pavir.9NG243700, Pavir.7NG251800, Pavir.5KG470500, Pavir.2KG207900, Pavir.1NG324300, Pavir.9KG433700, Pavir.6KG380900, Pavir.9KG392600, Pavir.6KG193400, Pavir.J150700, Pavir.4KG347200, Pavir.5KG714300, Pavir.J295800,
Pavir.2NG172300, Pavir.7KG369100, Pavir.3KG153800, Pavir.5KG339400, Pavir.7KG081100, Pavir.8NG249600, Pavir.4KG004100, Pavir.8NG202800, Pavir.J179400, Pavir.6KG032700, Pavir.2NG379400, Pavir.7NG413800, Pavir.5NG116200, Pavir.7KG148100, Pavir.8NG192800, Pavir.J546000, Pavir.4KG385000, Pavir.6NG079200, Pavir.3NG055000, Pavir.4NG065100, Pavir.8NG105100, Pavir.6KG343700, Pavir.5KG189000, Pavir.J554200, Pavir.9NG707800,
Pavir.5NG649100, Pavir.2NG004400, Pavir.7NG423800, Pavir.J720400, Pavir.4KG036900, Pavir.8NG222300, Pavir.4NG093300, Pavir.9NG013900, Pavir.5NG564400, Pavir.7KG327900, Pavir.5NG390400, Pavir.2KG499500, Pavir.2KG560100, Pavir.5NG357900, Pavir.6KG200300, Pavir.9NG069700, Pavir.2KG417000, Pavir.J315100, Pavir.5KG482100, Pavir.6KG006100, Pavir.1NG162600, Pavir.4KG247900, Pavir.2KG408700, Pavir.2NG429800, Pavir.J104700,
Pavir.9NG689700, Pavir.5KG257500, Pavir.5NG338000, Pavir.9NG801300, Pavir.9NG322000, Pavir.7NG401300, Pavir.7NG258900, Pavir.1KG338800, Pavir.2KG504200, Pavir.J717700, Pavir.9KG640800, Pavir.6KG227000, Pavir.6KG043300, Pavir.8KG288000, Pavir.9NG651700, Pavir.3KG151100, Pavir.5KG231900, Pavir.8KG089200, Pavir.9KG407000, Pavir.7NG265900, Pavir.8KG251800, Pavir.6NG107600, Pavir.3KG029900, Pavir.3NG157800, Pavir.5NG161000,
Pavir.1KG318400, Pavir.8KG182600, Pavir.2KG552700, Pavir.7NG395700, Pavir.J202500, Pavir.9NG537600, Pavir.6KG257100, Pavir.9NG281100, Pavir.1KG167100, Pavir.8NG136000, Pavir.5NG260000, Pavir.8NG258500, Pavir.9KG396800, Pavir.4KG065900, Pavir.2NG161000, Pavir.9KG098300, Pavir.8KG178900, Pavir.1KG024000, Pavir.6KG326600, Pavir.6KG246600, Pavir.4KG004200, Pavir.2KG360000, Pavir.8KG051100, Pavir.8KG350700, Pavir.8KG222700
